Carnitine biosynthesis in Protomyces lactucae-debilis

Class: Amine and polyamine biosynthesis. Proteins placed by automatic annotation (unreviewed entries).

Member: trimethyllysine dioxygenase (EC 1.14.11.8). Genes: BCR37DRAFT_1216 (A0A1Y2FU83)
  N(6),N(6),N(6)-trimethyl-L-lysine + 2-oxoglutarate + O2 = (3S)-3-hydroxy-N(6),N(6),N(6)-trimethyl-L-lysine + succinate + CO2 [RHEA:14181]
